Riboflavin biosynthesis in Mycolicibacterium holsaticum

Class: Cofactor biosynthesis. Proteins placed by automatic annotation (unreviewed entries).

Sub-pathway: 2-hydroxy-3-oxobutyl phosphate from D-ribulose 5-phosphate
Step 1 of 1: 3,4-dihydroxy-2-butanone-4-phosphate synthase (EC 4.1.99.12). Genes: BHQ17_19985 (A0A1E3R9R2)
  D-ribulose 5-phosphate = (2S)-2-hydroxy-3-oxobutyl phosphate + formate + H(+) [RHEA:18457]
Step 1 of 1: 3,4-dihydroxy-2-butanone-4-phosphate synthase (EC 4.1.99.12); GTP cyclohydrolase II (EC 3.5.4.25). Genes: ribBA (BHQ17_20615, A0A1E3R911), ribBA (BHQ17_09285, A0A1E3RX22)
  D-ribulose 5-phosphate = (2S)-2-hydroxy-3-oxobutyl phosphate + formate + H(+) [RHEA:18457]
  GTP + 4 H2O = 2,5-diamino-6-hydroxy-4-(5-phosphoribosylamino)-pyrimidine + formate + 2 phosphate + 3 H(+) [RHEA:23704]

Sub-pathway: 5-amino-6-(D-ribitylamino)uracil from GTP
Step 2 of 4: diaminohydroxyphosphoribosylaminopyrimidine deaminase (EC 3.5.4.26); 5-amino-6-(5-phosphoribosylamino)uracil reductase (EC 1.1.1.193). Genes: BHQ17_22845 (A0A1E3R764)
  2,5-diamino-6-hydroxy-4-(5-phosphoribosylamino)-pyrimidine + H2O + H(+) = 5-amino-6-(5-phospho-D-ribosylamino)uracil + NH4(+) [RHEA:21868]
  5-amino-6-(5-phospho-D-ribitylamino)uracil + NADP(+) = 5-amino-6-(5-phospho-D-ribosylamino)uracil + NADPH + H(+) [RHEA:17845]

Sub-pathway: riboflavin from 2-hydroxy-3-oxobutyl phosphate and 5-amino-6-(D-ribitylamino)uracil
Step 1 of 2: 6,7-dimethyl-8-ribityllumazine synthase (EC 2.5.1.78). Genes: ribH (BHQ17_20610, A0A1E3R9B1)
  (2S)-2-hydroxy-3-oxobutyl phosphate + 5-amino-6-(D-ribitylamino)uracil = 6,7-dimethyl-8-(1-D-ribityl)lumazine + phosphate + 2 H2O + H(+) [RHEA:26152]
